Organism: Cardamine hirsuta
Source: MapMan bin assignment (PLAZA 5.0)

Genes assigned to this bin (3):
- CARHR001710
- CARHR006140
- CARHR249730

MapMan bin: Lipid metabolism > glycerolipid biosynthesis > phosphatidate > mitochondrial lysophosphatidate biosynthesis > glycerol-3-phosphate acyltransferase (GPAT1-3)
Identifier: 5.2.1.3.1
Parent bin: Lipid metabolism > glycerolipid biosynthesis > phosphatidate > mitochondrial lysophosphatidate biosynthesis
